Prephenate biosynthesis in [Eubacterium] cellulosolvens 6

Class: Metabolic intermediate biosynthesis. Proteins placed by automatic annotation (unreviewed entries).

Sub-pathway: prephenate from chorismate
Step 1 of 1: chorismate mutase (EC 5.4.99.5); prephenate dehydratase (EC 4.2.1.51). Genes: EubceDRAFT1_0363 (I5AQZ9)
  chorismate = prephenate [RHEA:13897]
  prephenate + H(+) = 3-phenylpyruvate + CO2 + H2O [RHEA:21648]
